Pathway: Virion - Ebolavirus, Lyssavirus and Morbillivirus - Maylandia zebra (zebra mbuna)
KEGG pathway mze03265
Organism: Maylandia zebra (zebra mbuna) (Eukaryotes > Animals > Fishes > other Teleostei)
Genes are placed on KEGG's reference pathway by orthology. The organism may not use every step.
Class: Genetic Information Processing > Information processing in viruses

Genes:
* nradd (101472190): tumor necrosis factor receptor superfamily member 16 isoform X2 [K02583]
* ngfra (101487269): tumor necrosis factor receptor superfamily member 16 [K02583]
* ngfrb (101487557): tumor necrosis factor receptor superfamily member 16 [K02583]
* 101477855: acetylcholine receptor subunit alpha isoform X1 [K04803]
* 101487286: acetylcholine receptor subunit alpha [K04803]
* ncam3 (101464559): neural cell adhesion molecule 1 [K06491]
* ncam1a (101468786): neural cell adhesion molecule 1 isoform X1 [K06491]
* ncam2a (101483750): neural cell adhesion molecule 2 isoform X3 [K06491]
* ncam1b (101485754): neural cell adhesion molecule 1 isoform X4 [K06491]
* 101475488: CD209 antigen-like protein E [K06563]
* 111500387: CD209 antigen-like [K06563]
* 111500411: CD209 antigen-like protein A [K06563]
* 112432632: ladderlectin-like [K06563]
* nectin4b (101464514): poliovirus receptor-related 4 [K06593]
* nectin4a (101466856): poliovirus receptor-related 4 [K06593]
* npc1 (101483246): Niemann-Pick C1 protein [K12385]
* 101479608: low affinity immunoglobulin gamma Fc region receptor II-b-like [K12560]
* 112430766: low affinity immunoglobulin gamma Fc region receptor II-like [K12560]
* 112431154: low affinity immunoglobulin gamma Fc region receptor II-b-like [K12560]
